Organism: Maritimibacter alkaliphilus HTCC2654. Proteins placed by automatic annotation (unreviewed entries).

Sub-pathway: CO(2) and NH(3) from urea (urease route)
Step 1 of 1: urease (EC 3.5.1.5). Genes: ureC (RB2654_09959, A3VEP8), ureB (RB2654_09969, A3VEQ0), ureA (RB2654_09979, A3VEQ2)
  urea + 2 H2O + H(+) = hydrogencarbonate + 2 NH4(+) [RHEA:20557]

Pathway: urea degradation (nitrogen metabolism) in Maritimibacter alkaliphilus HTCC2654.
